Organism: Manihot esculenta
Source: CassavaCyc table of unknown date (computationally predicted pathway/genome database)

Reactions in order:
1. 4 H2O + GTP => 3 H+ + 2 phosphate + 2,5-diamino-6-(5-phospho-D-ribosylamino)pyrimidin-4(3H)-one + formate (EC 3.5.4.25)
   enzyme: GTP cyclohydrolase, encoded by Manes.07G035400, Manes.10G103800, Manes.11G135000, Manes.12G129700, Manes.13G097000, Manes.13G097200
2. H+ + H2O + 2,5-diamino-6-(5-phospho-D-ribosylamino)pyrimidin-4(3H)-one => 5-amino-6-(5-phospho-D-ribosylamino)uracil + ammonium (EC 3.5.4.26)
   enzyme: diaminohydroxyphosphoribosylaminopyrimidine deaminase, encoded by Manes.05G035400
3. 5-amino-6-(5-phospho-D-ribosylamino)uracil + NADPH + H+ => 5-amino-6-(5-phospho-D-ribitylamino)uracil + NADP+ (EC 1.1.1.193)
   enzyme: 5-amino-6-(5-phosphoribosylamino)uracil reductase, encoded by Manes.12G005100
4. 5-amino-6-(5-phospho-D-ribitylamino)uracil + H2O => 5-amino-6-(D-ribitylamino)uracil + phosphate (EC 3.1.3.104)
   no enzyme is linked to this step in the database
5. D-ribulose 5-phosphate => H+ + formate + 1-deoxy-L-glycero-tetrulose 4-phosphate (EC 4.1.99.12)
   enzyme: 3,4-dihydroxy-2-butanone-4-phosphate synthase, encoded by Manes.07G035400, Manes.10G103800, Manes.12G129700
6. 5-amino-6-(D-ribitylamino)uracil + 1-deoxy-L-glycero-tetrulose 4-phosphate => H+ + 6,7-dimethyl-8-(1-D-ribityl)lumazine + phosphate + 2 H2O (EC 2.5.1.78)
   enzyme: 6,7-dimethyl-8-ribityllumazine synthase, encoded by Manes.02G102600
   follows step 4
7. H+ + 2 6,7-dimethyl-8-(1-D-ribityl)lumazine => 5-amino-6-(D-ribitylamino)uracil + riboflavin (EC 2.5.1.9)
   enzyme: riboflavin synthase, encoded by Manes.13G146800
8. ATP + riboflavin => FMN + ADP + H+ (EC 2.7.1.26)
   enzyme: riboflavin kinase, encoded by Manes.01G132700, Manes.01G133000, Manes.16G020800
9. FMN + ATP + H+ <=> FAD + diphosphate (EC 2.7.7.2)
   enzyme: FMN adenylyltransferase, encoded by Manes.04G162800, Manes.12G084800

Genes (15): Manes.07G035400, Manes.10G103800, Manes.11G135000, Manes.12G129700, Manes.13G097000, Manes.13G097200, Manes.05G035400, Manes.12G005100, Manes.02G102600, Manes.13G146800, Manes.01G132700, Manes.01G133000, Manes.16G020800, Manes.04G162800, Manes.12G084800

Pathway name: flavin biosynthesis I (bacteria and plants)

Identifier: RIBOSYN2-PWY
Synonyms: riboflavin, FMN and FAD biosynthesis; vitamin B2 biosynthesis
Pathway class: Flavin Biosynthesis
Evidence in the reference record: experimental

Summary (from the reference record of this pathway):
General background: Riboflavin (vitamin B2) is produced exclusively in microorganisms and plants and has to be taken up by humans through their diet. In addition, a large amount of riboflavin is manufactured biotechnically to satisfy the need for this vitamin in human and animal nutrition and as a food colorant [PMID 16010344]. Riboflavin is the precursor for the flavocoenzymes FMN and FAD which constitute essential cofactors in crucial life processes in all organisms such as electron transport, photosynthesis, fatty acid oxidation and vitamin metabolism [PMID 16183635]. About the pathway: The biosynthesis of riboflavin is fed by two branches and is built from one molecule of GTP and two molecules of ribulose 5-phosphate. The first committed step in the pathway is catalyzed by GTP cyclohydrolase II which is a bifunctional enzyme also expressing 3,4-dihydroxy-2-butanone 4-phosphate synthase activity. Therefore the enzyme catalyzes the first steps in both branches, i.e. the formation of the pyrimidine and of the carbohydrate from GTP and ribulose-5-phosphate, respectively [PMID 7642114] [PMID 10783978]. The deamination of the reaction product 2,5-diamino-6-ribosylamino-4(3H)-pyrimidinone 5'-phosphate to form 5-amino-6-ribosylamino-2,4(1H,3H)-pyrimidinedione 5'-phosphate is carried out by diaminohydroxyphosphoribosylaminopyrimidine deaminase which activity has been demonstrated in Arabidopsis thaliana [PMID 15208317]. The further metabolization to 5-amino-6-ribitylamino-2,4(1H,3H)-pyrimidinedione occurs by the consecutive action of a reductase and a phosphatase which both have not yet been identified in Arabidopsis. The condensation of that pyrimidine derivative with 3,4-dihydroxy-2-butanone-4-phosphate (from the ribulose 5-phosphate branch) to afford 6,7-dimethyl-8-ribityllumazine is carried out by 6,7-dimethyl-8-ribityllumazine (DMRL) synthase [PMID 10419541], an enzyme with a complex structure of 60 identical 16.5-kDa subunits [PMID 10595538]. The following dismutation of 6,7-dimethyl-8-ribityllumazine to form riboflavin is catalyzed by riboflavin synthase. The dismutation side-product 5-amino-6-ribitylamino-2,4(1H,3H)-pyrimidinedione is than recycled and fed back to the riboflavin biosynthetic route [PMID 15927885]. Beyond the scope of riboflavin biosynthesis the formation of the flavocoenzymes FMN and FAD is catalyzed by two phosphotransferases, i.e. riboflavin kinase and FMN adenylyltransferase, respectively. The former enzyme has been identified and characterized in Arabidopsis actually demonstrating the bifunctional nature of the enzyme as riboflavin synthase/FMN hydrolase [PMID 16183635].
